MapMan bin: RNA processing > organelle machinery > RNA modification > C-to-U RNA editing > PPR-type RNA editing factor activities > RNA editing factor (OTP87)
Species: Magnolia biondii
Database: MapMan bin assignment (PLAZA 5.0)
Identifier: 16.11.3.3.4.28
Parent bin: RNA processing > organelle machinery > RNA modification > C-to-U RNA editing > PPR-type RNA editing factor activities

Genes assigned to this bin (1):
- MBI18_g09615_MAGBIO
